Glycine biosynthesis in Gallionella capsiferriformans ES-2

Class: Amino-acid biosynthesis. Proteins placed by automatic annotation (unreviewed entries).

Sub-pathway: glycine from L-serine
Step 1 of 1: glycine hydroxymethyltransferase (EC 2.1.2.1). Genes: glyA (Galf_0904, D9SEG0), glyA (Galf_2348, D9SJG2)
  (6R)-5,10-methylene-5,6,7,8-tetrahydrofolate + glycine + H2O = (6S)-5,6,7,8-tetrahydrofolate + L-serine [RHEA:15481]
